4-aminobutanoate degradation IV

Organism: Coccomyxa subellipsoidea C-169
Source: CsubellipsoideaCyc 1.0 (computationally predicted pathway/genome database)

Identifier: PWY-6473
Synonyms: GABA metabolism during fruit ripening
Pathway class: 4-Aminobutanoate Degradation
Evidence: curator inference

Summary:
Supporting evidence for this pathway in Coccomyxa subellipsoidea C-169: This pathway is on the list of Ubiquitous Plant Pathways, which includes pathways that are thought to be present in all or most land plants. 

Summary from MetaCyc:

General Background

4-aminobutanoate (GABA) is the major inhibitory neurotransmitter in the mammalian brain. Recent findings suggest that GABA has a role as a signal molecule in plants as well [PMID 15003233]. In animals and plants GABA is produced by the cytosolic enzyme glutamate decarboxylase.

The most common path for GABA degradation involves transamination to succinate semialdehyde, followed by oxidation to succinate. Different variants of both enzymes are known. The amino-group acceptor for the transamination can be either 2-oxoglutarate (e.g. in mammalian brain [PMID 13044808]) or pyruvate (e.g. in the plant Arabidopsis thaliana ). Different variants of the second enzyme, succinate semialdehyde dehydrogenase, were shown to possess different cofactor requirement, for either NAD+, NADP+, or NAD(P)+.

The action of glutamate decarboxylase, γ-aminobutyrate aminotransferase and succinate semialdehyde dehydrogenase, combined, defines a short pathway known as the "GABA shunt", since it can channel glutamate into the TCA cycle I (prokaryotic), bypassing two steps of that cycle. 

While there is no evidence for a special role for GABA in bacteria, the capability to degrade it exists in many strains. GABA is present in the environment as a product of plant and animal tissue decay, and many bacteria can synthesize GABA as an intermediate in the degradation of putrescine (see putrescine degradation). The first indication for a bacterial pathway for GABA degradation was found in Pseudomonas fluorescens [PMID 13654294, 13654295]. While some organisms, like Pseudomonas fluorescens, can grow on GABA as the sole carbon and nitrogen source, others, such as Bacillus subtilis, can grow on it only as a nitrogen source [PMID 8951816, 12123465].

About This Pathway

4-aminobutanoate is a neurotransmitter inhibitor and is known to lower the blood pressure in humans [PMID 12627188]. The foods containing 4-aminobutanoate or GABA receives a lot of attention due to their known human health benefits. Wheat germ, wine and chocolate are some of the food products containing 4-aminobutanoate. Several plants synthesize GABA under stress conditions such as anaerobic conditions, low pH, low or high temperatures, darkness, and mechanical manipulation. GABA in plants provides protection against oxidative stress, and is also involved in pollen growth and development. Solanum lycopersicum plants have relatively higher levels of GABA [PMID 17955994], the molecular mechanism underlying GABA accumulation and catabolism is only now being revealed with several enzymes in this pathways being cloned and characterized [PMID 18713763].

It is currently assumed that the main GABA transaminase in plants utilizes pyruvate rather than 2-ketoglutarate. In Arabidopsis thaliana, only the AT3G22200-LER gene, which encodes a pyruvate-dependent transminase (GABA-TP), have been isolated. In an in vitro study, recombinant Arabidopsis GABA-TP used pyruvate and glyoxylate but not 2;-ketoglutarate as an amine acceptor. The GABA contents in flowers of an Arabidopsis GABA-TP-disrupted mutant were 100-fold higher than those measured in wild-type plants [PMID 12859897]. Transaminase activity has also been studied in soybean seeds, rice roots, tobacco leaves, radish mature leaves, tomato leaves and potato tubers, and in all of these cases, pyruvate-dependent activities were 1.2-19 times higher than 2-ketoglutarate-dependent activities [PMID 16658005, 16663565].

The dehydrogenases studied from plants so far appear to prefer NAD [PMID 18713763].

Steps:
1. 4-aminobutanoate + pyruvate => succinate semialdehyde + L-alanine (EC 2.6.1.96; RXN-6902)
   no enzyme is linked to this step in the database
2. succinate semialdehyde + H2O + NAD+ => succinate + NADH + 2 H+ (EC 1.2.1.24; SUCCINATE-SEMIALDEHYDE-DEHYDROGENASE-RXN)
   no enzyme is linked to this step in the database

Genes (1): 34715
